A KEGG organism pathway
Organism: Rhodopirellula sp. P2 (Prokaryotes > Bacteria > Planctomycetota > Rhodopirellula)
Genes are placed on KEGG's reference pathway by orthology. The organism may not use every step.
Only part of this genome's gene assignments is listed here.

## Reaction sequence 1
1. 3-Phospho-D-glycerate <=> 3-Phosphonooxypyruvate. 3-Phospho-D-glycerate + NAD+ <=> 3-Phosphonooxypyruvate + NADH + H+ (R01513, EC 1.1.1.95). Catalysed by D-3-phosphoglycerate dehydrogenase / 2-oxoglutarate reductase: serA (PSR62_11300).
2. 3-Phosphonooxypyruvate <=> O-Phospho-L-serine. O-Phospho-L-serine + 2-Oxoglutarate <=> 3-Phosphonooxypyruvate + L-Glutamate (R04173, EC 2.6.1.52). Catalysed by phosphoserine aminotransferase: serC (PSR62_11305).
3. O-Phospho-L-serine => L-Serine. O-Phospho-L-serine + H2O <=> L-Serine + Orthophosphate (R00582, EC 3.1.3.3). Catalysed by phosphoserine phosphatase: serB (PSR62_07540).

## Reaction sequence 2
1. Glycine + Lipoylprotein <=> [Protein]-S8-aminomethyldihydrolipoyllysine + CO2 (R03425, EC 1.4.4.2). Catalysed by glycine cleavage system P protein (glycine dehydrogenase) subunit 1: gcvPA (PSR62_08425); glycine cleavage system P protein (glycine dehydrogenase) subunit 2: gcvPB (PSR62_08430).
2. [Protein]-S8-aminomethyldihydrolipoyllysine + Tetrahydrofolate <=> Dihydrolipoylprotein + 5,10-Methylenetetrahydrofolate + Ammonia (R04125, EC 2.1.2.10). Catalysed by glycine cleavage system T protein (aminomethyltransferase): gcvT (PSR62_08415).
3. Dihydrolipoylprotein => Lipoylprotein. Dihydrolipoylprotein + NAD+ <=> Lipoylprotein + NADH + H+ (R03815, EC 1.8.1.4). Catalysed by dihydrolipoyl dehydrogenase: lpdA (PSR62_18260), lpdA (PSR62_20880).
4. From the substrate of step 2: Glycine + Tetrahydrofolate => Ammonia + 5,10-Methylenetetrahydrofolate. Glycine + Tetrahydrofolate + NAD+ <=> 5,10-Methylenetetrahydrofolate + Ammonia + CO2 + NADH + H+ (R01221, EC 1.4.1.27). Catalysed by glycine cleavage system P protein (glycine dehydrogenase) subunit 1: gcvPA; glycine cleavage system P protein (glycine dehydrogenase) subunit 2: gcvPB; dihydrolipoyl dehydrogenase: lpdA; glycine cleavage system T protein (aminomethyltransferase): gcvT.

## Reaction sequence 3 (genes listed for only part of it)
1. L-Aspartate => 4-Phospho-L-aspartate. ATP + L-Aspartate <=> ADP + 4-Phospho-L-aspartate (R00480, EC 2.7.2.4). Catalysed by aspartate kinase: PSR62_05820.
2. 4-Phospho-L-aspartate => L-Aspartate 4-semialdehyde. L-Aspartate 4-semialdehyde + Orthophosphate + NADP+ <=> 4-Phospho-L-aspartate + NADPH + H+ (R02291, EC 1.2.1.11). Catalysed by aspartate-semialdehyde dehydrogenase: PSR62_04135.
3. L-Aspartate 4-semialdehyde <=> L-Homoserine. L-Homoserine + NAD+ <=> L-Aspartate 4-semialdehyde + NADH + H+ (R01773, EC 1.1.1.3). Catalysed by homoserine dehydrogenase: PSR62_06675. Alternatively: L-Homoserine + NADP+ <=> L-Aspartate 4-semialdehyde + NADPH + H+ (R01775, EC 1.1.1.3). Catalysed by homoserine dehydrogenase: PSR62_06675.
4. L-Homoserine => O-Phospho-L-homoserine. Reaction R01771.
5. O-Phospho-L-homoserine => L-Threonine. O-Phospho-L-homoserine + H2O <=> L-Threonine + Orthophosphate (R01466, EC 4.2.3.1). Catalysed by threonine synthase: thrC (PSR62_01775).

## Further reactions
  L-Aspartate 4-semialdehyde => L-2,4-Diaminobutanoate. L-Glutamate + L-Aspartate 4-semialdehyde <=> 2-Oxoglutarate + L-2,4-Diaminobutanoate (R06977, EC 2.6.1.76). Catalysed by diaminobutyrate-2-oxoglutarate transaminase: ectB (PSR62_09050).
  Glycine <=> L-Serine. 5,10-Methylenetetrahydrofolate + Glycine + H2O <=> Tetrahydrofolate + L-Serine (R00945, EC 2.1.2.1). Catalysed by glycine hydroxymethyltransferase: PSR62_11375.
  L-Serine => Pyruvate. L-Serine <=> Pyruvate + Ammonia (R00220, EC 4.3.1.17, 4.3.1.19). Catalysed by L-serine dehydratase: PSR62_05715, PSR62_06190; threonine dehydratase: ilvA (PSR62_13685).
  L-Threonine <=> Glycine. L-Threonine <=> Glycine + Acetaldehyde (R00751, EC 4.1.2.48). Catalysed by threonine aldolase: PSR62_03070.
  Glycine <=> L-Allothreonine. L-Allothreonine <=> Glycine + Acetaldehyde (R06171, EC 4.1.2.48). Catalysed by threonine aldolase: PSR62_03070.
  L-Threonine => 2-Oxobutanoate. L-Threonine <=> 2-Oxobutanoate + Ammonia (R00996, EC 4.3.1.19). Catalysed by threonine dehydratase: ilvA.
  L-Serine => Phosphatidylserine. CDP-diacylglycerol + L-Serine <=> CMP + Phosphatidylserine (R01800, EC 2.7.8.8). Catalysed by CDP-diacylglycerol---serine O-phosphatidyltransferase: pssA (PSR62_16640).
  L-Serine => L-Tryptophan. L-Serine + Indoleglycerol phosphate <=> L-Tryptophan + D-Glyceraldehyde 3-phosphate + H2O (R02722, EC 4.2.1.20). Catalysed by tryptophan synthase alpha chain: trpA (PSR62_12830); tryptophan synthase beta chain: trpB (PSR62_02265).
  D-Glycerate => 2-Phospho-D-glycerate. D-Glycerate + ATP <=> 2-Phospho-D-glycerate + ADP (R08572, EC 2.7.1.165). Catalysed by glycerate 2-kinase: PSR62_01975.
  2-Phospho-D-glycerate <=> 3-Phospho-D-glycerate (R01518, EC 5.4.2.11, 5.4.2.12). Catalysed by 2,3-bisphosphoglycerate-dependent phosphoglycerate mutase: PSR62_10685, gpmA (PSR62_14860); 2,3-bisphosphoglycerate-independent phosphoglycerate mutase: gpmI (PSR62_06565); 2,3-bisphosphoglycerate-independent phosphoglycerate mutase: PSR62_05825.

Name of this pathway: Glycine, serine and threonine metabolism - Rhodopirellula sp. P2
KEGG pathway rhoi00260
Class: Metabolism > Amino acid metabolism

## Modules complete in this genome
  Serine biosynthesis, glycerate-3P => serine (M00020)
  Glycine cleavage system (M00621)
